Organism: Thioclava pacifica DSM 10166. Proteins placed by automatic annotation (unreviewed entries).

Sub-pathway: cob(II)yrinate a,c-diamide from precorrin-2 (aerobic route)
Step 9 of 10: hydrogenobyrinic acid a,c-diamide synthase (glutamine-hydrolyzing) (EC 6.3.5.9). Genes: cobB (TP2_17070, A0A074JB15)
  hydrogenobyrinate + 2 L-glutamine + 2 ATP + 2 H2O = hydrogenobyrinate a,c-diamide + 2 L-glutamate + 2 ADP + 2 phosphate + 2 H(+) [RHEA:12544]

Sub-pathway: adenosylcobalamin from cob(II)yrinate a,c-diamide
Step 2 of 7: corrinoid adenosyltransferase (EC 2.5.1.17). Genes: TP2_17130 (A0A074JGX9)
  2 cob(II)yrinate a,c diamide + reduced [electron-transfer flavoprotein] + 2 ATP = 2 adenosylcob(III)yrinate a,c-diamide + 2 triphosphate + oxidized [electron-transfer flavoprotein] + 3 H(+) [RHEA:11528]
  2 cob(II)alamin + reduced [electron-transfer flavoprotein] + 2 ATP = 2 adenosylcob(III)alamin + 2 triphosphate + oxidized [electron-transfer flavoprotein] + 3 H(+) [RHEA:28671]
Step 2 of 7: corrinoid adenosyltransferase (EC 2.5.1.17). Genes: TP2_03415 (A0A074JX95)
  2 cob(II)alamin + reduced [electron-transfer flavoprotein] + 2 ATP = 2 adenosylcob(III)alamin + 2 triphosphate + oxidized [electron-transfer flavoprotein] + 3 H(+) [RHEA:28671]
  2 cob(II)yrinate a,c diamide + reduced [electron-transfer flavoprotein] + 2 ATP = 2 adenosylcob(III)yrinate a,c-diamide + 2 triphosphate + oxidized [electron-transfer flavoprotein] + 3 H(+) [RHEA:11528]
Step 5 of 7: adenosylcobinamide-phosphate guanylyltransferase (EC 2.7.7.62); adenosylcobinamide kinase (EC 2.7.1.156). Genes: TP2_17165 (A0A074JG29)
  adenosylcob(III)inamide phosphate + GTP + H(+) = adenosylcob(III)inamide-GDP + diphosphate [RHEA:22712]
  adenosylcob(III)inamide + ATP = adenosylcob(III)inamide phosphate + ADP + H(+) [RHEA:15769]
  adenosylcob(III)inamide + GTP = adenosylcob(III)inamide phosphate + GDP + H(+) [RHEA:15765]
Step 7 of 7: adenosylcobinamide-GDP ribazoletransferase (EC 2.7.8.26). Genes: cobS (TP2_17175, A0A074JZR1)
  alpha-ribazole + adenosylcob(III)inamide-GDP = adenosylcob(III)alamin + GMP + H(+) [RHEA:16049]
  alpha-ribazole 5'-phosphate + adenosylcob(III)inamide-GDP = adenosylcob(III)alamin 5'-phosphate + GMP + H(+) [RHEA:23560]

Not placed at a step:
Member: threonine-phosphate decarboxylase (EC 4.1.1.81). Genes: TP2_17145 (A0A074JB27)
  O-phospho-L-threonine + H(+) = (R)-1-aminopropan-2-yl phosphate + CO2 [RHEA:11492]
Other members. Genes: TP2_17095 (A0A074JB20), TP2_17085 (A0A074JE63), cobQ (TP2_17135, A0A074JE72), TP2_17090 (A0A074JG18), cobH (TP2_17105, A0A074JGX3), TP2_17075 (A0A074JZP2), TP2_17100 (A0A074JZP8), cobD (TP2_17150, A0A074JZQ6)

Pathway: adenosylcobalamin biosynthesis (cofactor biosynthesis) in Thioclava pacifica DSM 10166.
